A KEGG organism pathway
Organism: Acetobacter pomorum (Prokaryotes > Bacteria > Alphaproteobacteria > Acetobacter)
Projected from a reference pathway through KEGG orthologs, so not all of it need apply to this organism.
Only part of this genome's gene assignments is listed here.

[Reaction sequence 1]
1. L-Aspartate => 4-Phospho-L-aspartate. ATP + L-Aspartate <=> ADP + 4-Phospho-L-aspartate (R00480, EC 2.7.2.4). Catalysed by aspartate kinase: CPF11_01795.
2. 4-Phospho-L-aspartate => L-Aspartate 4-semialdehyde. L-Aspartate 4-semialdehyde + Orthophosphate + NADP+ <=> 4-Phospho-L-aspartate + NADPH + H+ (R02291, EC 1.2.1.11). Catalysed by aspartate-semialdehyde dehydrogenase: CPF11_07200.
3. L-Aspartate 4-semialdehyde => (2S,4S)-4-Hydroxy-2,3,4,5-tetrahydrodipicolinate. L-Aspartate 4-semialdehyde + Pyruvate <=> (2S,4S)-4-Hydroxy-2,3,4,5-tetrahydrodipicolinate + H2O (R10147, EC 4.3.3.7). Catalysed by 4-hydroxy-tetrahydrodipicolinate synthase: CPF11_01505.
4. (2S,4S)-4-Hydroxy-2,3,4,5-tetrahydrodipicolinate => 2,3,4,5-Tetrahydrodipicolinate. 2,3,4,5-Tetrahydrodipicolinate + NAD+ + H2O <=> (2S,4S)-4-Hydroxy-2,3,4,5-tetrahydrodipicolinate + NADH + H+ (R04198, EC 1.17.1.8). Catalysed by 4-hydroxy-tetrahydrodipicolinate reductase: CPF11_05885. Alternatively: 2,3,4,5-Tetrahydrodipicolinate + NADP+ + H2O <=> (2S,4S)-4-Hydroxy-2,3,4,5-tetrahydrodipicolinate + NADPH + H+ (R04199, EC 1.17.1.8). Catalysed by 4-hydroxy-tetrahydrodipicolinate reductase: CPF11_05885.
5. 2,3,4,5-Tetrahydrodipicolinate => N-Succinyl-2-L-amino-6-oxoheptanedioate. Succinyl-CoA + 2,3,4,5-Tetrahydrodipicolinate + H2O <=> CoA + N-Succinyl-2-L-amino-6-oxoheptanedioate (R04365, EC 2.3.1.117). Catalysed by 2,3,4,5-tetrahydropyridine-2,6-dicarboxylate N-succinyltransferase: dapD (CPF11_04110).
6. N-Succinyl-2-L-amino-6-oxoheptanedioate <=> N-Succinyl-LL-2,6-diaminoheptanedioate. N-Succinyl-LL-2,6-diaminoheptanedioate + 2-Oxoglutarate <=> N-Succinyl-2-L-amino-6-oxoheptanedioate + L-Glutamate (R04475, EC 2.6.1.17). Catalysed by acetylornithine/N-succinyldiaminopimelate aminotransferase: CPF11_03815; N-succinyldiaminopimelate aminotransferase: CPF11_04310.
7. N-Succinyl-LL-2,6-diaminoheptanedioate => LL-2,6-Diaminoheptanedioate. N-Succinyl-LL-2,6-diaminoheptanedioate + H2O <=> Succinate + LL-2,6-Diaminoheptanedioate (R02734, EC 3.5.1.18). Catalysed by succinyl-diaminopimelate desuccinylase: CPF11_04105.
8. LL-2,6-Diaminoheptanedioate <=> meso-2,6-Diaminoheptanedioate (R02735, EC 5.1.1.7). Catalysed by diaminopimelate epimerase: CPF11_08410.
9. meso-2,6-Diaminoheptanedioate => L-Lysine. meso-2,6-Diaminoheptanedioate <=> L-Lysine + CO2 (R00451, EC 4.1.1.20). Catalysed by diaminopimelate decarboxylase: lysA (CPF11_03115).

[Further reactions]
  meso-2,6-Diaminoheptanedioate => UDP-N-acetylmuramoyl-L-alanyl-gamma-D-glutamyl-meso-2,6-diaminopimelate. ATP + UDP-N-acetylmuramoyl-L-alanyl-D-glutamate + meso-2,6-Diaminoheptanedioate <=> ADP + Orthophosphate + UDP-N-acetylmuramoyl-L-alanyl-gamma-D-glutamyl-meso-2,6-diaminopimelate (R02788, EC 6.3.2.13). Catalysed by UDP-N-acetylmuramoyl-L-alanyl-D-glutamate--2,6-diaminopimelate ligase: CPF11_10750.
  UDP-N-acetylmuramoyl-L-alanyl-gamma-D-glutamyl-meso-2,6-diaminopimelate => UDP-N-acetylmuramoyl-L-alanyl-D-glutamyl-6-carboxy-L-lysyl-D-alanyl-D-alanine. ATP + UDP-N-acetylmuramoyl-L-alanyl-gamma-D-glutamyl-meso-2,6-diaminopimelate + D-Alanyl-D-alanine <=> ADP + Orthophosphate + UDP-N-acetylmuramoyl-L-alanyl-D-glutamyl-6-carboxy-L-lysyl-D-alanyl-D-alanine (R04617, EC 6.3.2.10). Catalysed by UDP-N-acetylmuramoyl-tripeptide--D-alanyl-D-alanine ligase: CPF11_10745.
  L-Homoserine <=> L-Aspartate 4-semialdehyde. L-Homoserine + NAD+ <=> L-Aspartate 4-semialdehyde + NADH + H+ (R01773, EC 1.1.1.3). Catalysed by homoserine dehydrogenase: CPF11_09920.
  L-Homoserine <=> L-Aspartate 4-semialdehyde. L-Homoserine + NADP+ <=> L-Aspartate 4-semialdehyde + NADPH + H+ (R01775, EC 1.1.1.3). Catalysed by homoserine dehydrogenase: CPF11_09920.

Name of this pathway: Lysine biosynthesis - Acetobacter pomorum
KEGG pathway apom00300
Class: Metabolism > Amino acid metabolism

[Modules complete in this genome]
  Lysine biosynthesis, succinyl-DAP pathway, aspartate => lysine (M00016)
